Organism: Candidatus Wolbachia massiliensis. Proteins placed by automatic annotation (unreviewed entries).

Member: tRNA-guanosine(34) preQ1 transglycosylase (EC 2.4.2.29). Genes: tgt (ID128_02130, A0A7M3U2L4)
  7-aminomethyl-7-carbaguanine + guanosine(34) in tRNA = 7-aminomethyl-7-carbaguanosine(34) in tRNA + guanine [RHEA:24104]

Pathway: tRNA-queuosine biosynthesis (trna modification) in Candidatus Wolbachia massiliensis.
